Pathway: Glycolysis / Gluconeogenesis - Chlorobaculum limnaeum
KEGG pathway clz00010
Organism: Chlorobaculum limnaeum (Prokaryotes > Bacteria > Chlorobiota > Chlorobaculum)
Genes are placed on KEGG's reference pathway by orthology. The organism may not use every step.
Class: Metabolism > Carbohydrate metabolism

Glycolysis is the process of converting glucose into pyruvate and generating small amounts of ATP (energy) and NADH (reducing power). It is a central pathway that produces important precursor metabolites: six-carbon compounds of glucose-6P and fructose-6P and three-carbon compounds of glycerone-P, glyceraldehyde-3P, glycerate-3P, phosphoenolpyruvate, and pyruvate. Acetyl-CoA, another important precursor metabolite, is produced by oxidative decarboxylation of pyruvate. When the enzyme genes of this pathway are examined in completely sequenced genomes, the reaction steps of three-carbon compounds from glycerone-P to pyruvate form a conserved core module, which is found in almost all organisms and which sometimes contains operon structures in bacterial genomes. Gluconeogenesis is a synthesis pathway of glucose from noncarbohydrate precursors. It is essentially a reversal of glycolysis with minor variations of alternative paths.

Gluconeogenesis, oxaloacetate => fructose-6P (module M00003, complete in this genome):
1. Oxaloacetate => Phosphoenolpyruvate. GTP + Oxaloacetate <=> GDP + Phosphoenolpyruvate + CO2 (R00431, EC 4.1.1.32). Catalysed by phosphoenolpyruvate carboxykinase (GTP): BIU88_11180. Alternatively: ITP + Oxaloacetate <=> IDP + Phosphoenolpyruvate + CO2 (R00726, EC 4.1.1.32). Catalysed by phosphoenolpyruvate carboxykinase (GTP): BIU88_11180.
2. Phosphoenolpyruvate <=> 2-Phospho-D-glycerate. 2-Phospho-D-glycerate <=> Phosphoenolpyruvate + H2O (R00658, EC 4.2.1.11). Catalysed by enolase 1/2/3: BIU88_00320.
3. 2-Phospho-D-glycerate <=> 3-Phospho-D-glycerate (R01518, EC 5.4.2.11). Catalysed by 2,3-bisphosphoglycerate-dependent phosphoglycerate mutase: gpmA (BIU88_09755).
4. 3-Phospho-D-glycerate <=> 3-Phospho-D-glyceroyl phosphate. ATP + 3-Phospho-D-glycerate <=> ADP + 3-Phospho-D-glyceroyl phosphate (R01512, EC 2.7.2.3). Catalysed by phosphoglycerate kinase: BIU88_12640.
5. 3-Phospho-D-glyceroyl phosphate <=> D-Glyceraldehyde 3-phosphate. D-Glyceraldehyde 3-phosphate + Orthophosphate + NAD+ <=> 3-Phospho-D-glyceroyl phosphate + NADH + H+ (R01061, EC 1.2.1.12). Catalysed by glyceraldehyde 3-phosphate dehydrogenase (phosphorylating): BIU88_03275.
6. D-Glyceraldehyde 3-phosphate <=> Glycerone phosphate (R01015, EC 5.3.1.1). Catalysed by triosephosphate isomerase (TIM): BIU88_03470.
7. Glycerone phosphate + D-Glyceraldehyde 3-phosphate <=> D-Fructose 1,6-bisphosphate. D-Fructose 1,6-bisphosphate <=> Glycerone phosphate + D-Glyceraldehyde 3-phosphate (R01068, EC 4.1.2.13). Catalysed by fructose-bisphosphate aldolase, class II: BIU88_05845.
8. D-Fructose 1,6-bisphosphate => D-Fructose 6-phosphate. D-Fructose 1,6-bisphosphate + H2O <=> D-Fructose 6-phosphate + Orthophosphate (R00762, EC 3.1.3.11). Catalysed by fructose-1,6-bisphosphatase I: BIU88_01770.

Glycolysis (Embden-Meyerhof pathway), glucose => pyruvate (module M00001, partly present):
1. alpha-D-Glucose => alpha-D-Glucose 6-phosphate. ATP + alpha-D-Glucose <=> ADP + alpha-D-Glucose 6-phosphate (R01786, EC 2.7.1.2). Catalysed by glucokinase: BIU88_10775.
2. alpha-D-Glucose 6-phosphate <=> D-Fructose 6-phosphate (R13199, EC 5.3.1.9). Catalysed by glucose-6-phosphate isomerase: BIU88_06155.
3. D-Fructose 6-phosphate => D-Fructose 1,6-bisphosphate. ATP + D-Fructose 6-phosphate <=> ADP + D-Fructose 1,6-bisphosphate (R00756, EC 2.7.1.11). Catalysed by 6-phosphofructokinase 1: BIU88_02675; ATP-dependent phosphofructokinase / diphosphate-dependent phosphofructokinase: BIU88_01110.
4. D-Fructose 1,6-bisphosphate <=> Glycerone phosphate + D-Glyceraldehyde 3-phosphate. Reaction R01068 (BIU88_05845), as in step 7 of module M00003.
5. Glycerone phosphate <=> D-Glyceraldehyde 3-phosphate. Reaction R01015 (BIU88_03470), as in step 6 of module M00003.
6. D-Glyceraldehyde 3-phosphate <=> 3-Phospho-D-glyceroyl phosphate. Reaction R01061 (BIU88_03275), as in step 5 of module M00003.
7. 3-Phospho-D-glyceroyl phosphate <=> 3-Phospho-D-glycerate. Reaction R01512 (BIU88_12640), as in step 4 of module M00003.
8. 3-Phospho-D-glycerate <=> 2-Phospho-D-glycerate. Reaction R01518 (gpmA), as in step 3 of module M00003.
9. 2-Phospho-D-glycerate <=> Phosphoenolpyruvate. Reaction R00658 (BIU88_00320), as in step 2 of module M00003.
10. Phosphoenolpyruvate => Pyruvate. Reaction R00200. No gene is listed for this step.

Further reactions:
- Pyruvate <=> Acetyl-CoA. 2 Reduced ferredoxin + Acetyl-CoA + CO2 + 2 H+ <=> 2 Oxidized ferredoxin + Pyruvate + CoA (R01196, EC 1.2.7.1, 1.2.7.11). Catalysed by 2-oxoglutarate/2-oxoacid ferredoxin oxidoreductase subunit alpha: BIU88_00620, BIU88_05585; 2-oxoglutarate/2-oxoacid ferredoxin oxidoreductase subunit beta: BIU88_00615, BIU88_05590; pyruvate-ferredoxin/flavodoxin oxidoreductase: BIU88_02550.
- Enzyme N6-(dihydrolipoyl)lysine <=> Enzyme N6-(lipoyl)lysine. Enzyme N6-(dihydrolipoyl)lysine + NAD+ <=> Enzyme N6-(lipoyl)lysine + NADH + H+ (R07618, EC 1.8.1.4). Catalysed by dihydrolipoyl dehydrogenase: BIU88_04405.
- beta-D-Glucose => beta-D-Glucose 6-phosphate. ATP + beta-D-Glucose <=> ADP + beta-D-Glucose 6-phosphate (R01600, EC 2.7.1.2). Catalysed by glucokinase: BIU88_10775.
- alpha-D-Glucose 6-phosphate <=> beta-D-Glucose 6-phosphate (R02739, EC 5.3.1.9). Catalysed by glucose-6-phosphate isomerase: BIU88_06155.
- alpha-D-Glucose 6-phosphate <=> beta-D-Fructose 6-phosphate (R02740, EC 5.3.1.9). Catalysed by glucose-6-phosphate isomerase: BIU88_06155.
- D-Fructose 6-phosphate <=> D-Fructose 1,6-bisphosphate. Diphosphate + D-Fructose 6-phosphate <=> Orthophosphate + D-Fructose 1,6-bisphosphate (R00764, EC 2.7.1.90). Catalysed by ATP-dependent phosphofructokinase / diphosphate-dependent phosphofructokinase: BIU88_01110.
- Pyruvate <=> Phosphoenolpyruvate. ATP + Pyruvate + Orthophosphate <=> AMP + Phosphoenolpyruvate + Diphosphate (R00206, EC 2.7.9.1). Catalysed by pyruvate, orthophosphate dikinase: BIU88_02275.
- Acetate => Acetyl-CoA. ATP + Acetate + CoA <=> AMP + Diphosphate + Acetyl-CoA (R00235, EC 6.2.1.1). Catalysed by acetyl-CoA synthetase: BIU88_02420.
- Acetaldehyde <=> Acetate. Acetaldehyde + NAD+ + H2O <=> Acetate + NADH + H+ (R00710, EC 1.2.1.3). Catalysed by aldehyde dehydrogenase (NAD+): BIU88_10235.
- Ethanol <=> Acetaldehyde. Ethanol + NAD+ <=> Acetaldehyde + NADH + H+ (R00754, EC 1.1.1.1). Catalysed by alcohol dehydrogenase, propanol-preferring: BIU88_04570.
- D-Glucose 1-phosphate => alpha-D-Glucose. D-Glucose 1-phosphate + H2O <=> alpha-D-Glucose + Orthophosphate (R00947, EC 3.1.3.10). Catalysed by glucose-1-phosphatase: BIU88_10670.

Modules complete in this genome:
- Gluconeogenesis, oxaloacetate => fructose-6P (M00003)
- Pyruvate oxidation, pyruvate => acetyl-CoA (M00307)
